Gut microbiome atlas model msp_0311: Arginine and proline metabolism
Organism: unclassified Clostridiales 5 (metagenomic species pangenome msp_0311)
18 reactions.
The model file names no subsystems; reactions are grouped by the subsystem or pathway that their identifiers have in BiGG, VMH, KEGG or MetaCyc, so a group may be only a fragment of its pathway.

1. L-Arginine carboxy-lyase, EC 4.1.1.19
   L-Arginine + H+ → CO2 + Agmatine  (cytosol)

2. N-Carbamoylputrescine amidohydrolase, EC 3.5.1.53
   H2O + 2 H+ + N-Carbamoylputrescine → CO2 + NH3 + Putrescine  (cytosol)

3. Acetyl-CoA:alkane-alpha,omega-diamine N-acetyltransferase, EC 2.3.1.57
   Acetyl-CoA + Putrescine → CoA + H+ + N-Acetylputrescine  (cytosol)

4. N2-Acetyl-L-ornithine:2-oxoglutarate aminotransferase, EC 2.6.1.11
   2-Oxoglutarate + N-Acetylornithine ⇌ L-Glutamate + 2-Acetamido-5-oxopentanoate  (cytosol)

5. ATP:L-glutamate 5-phosphotransferase, EC 2.7.2.11
   ATP + L-Glutamate + H+ ⇌ ADP + L-Glutamyl 5-phosphate  (cytosol)

6. N2-Acetyl-L-ornithine:L-glutamate N-acetyltransferase, EC 2.3.1.35
   L-Glutamate + N-Acetylornithine ⇌ Ornithine + N-Acetyl-L-glutamate  (cytosol)

7. L-Ornithine carboxy-lyase, EC 4.1.1.17
   Ornithine + H+ → CO2 + Putrescine  (cytosol)

8. L-Ornithine ammonia-lyase(cyclizing), EC 4.3.1.12
   Ornithine → NH3 + H+ + L-Proline  (cytosol)

9. L-Proline:NAD+ 5-oxidoreductase, EC 1.5.1.2
   NAD + L-Proline ⇌ NADH + H+ + 1-Pyrroline-5-carboxylate  (cytosol)

10. L-Proline:NADP+ 5-oxidoreductase, EC 1.5.1.2
   NADP + L-Proline ⇌ NADPH + H+ + 1-Pyrroline-5-carboxylate  (cytosol)

11. Carbamoyl-phosphate:L-ornithine carbamoyltransferase, EC 2.1.3.3
   Ornithine + Carbamoylphosphate → Phosphate + 2 H+ + Citrulline  (cytosol)

12. L-Arginine,NADPH:oxygen oxidoreductase (nitric-oxide-forming), EC 1.14.13.39
   3 NADPH + 4 O2 + 2 L-Arginine + 3 H+ ⇌ 4 H2O + 3 NADP + 2 Citrulline + 2 NO  (cytosol)

13. ATP:N-acetyl-L-glutamate 5-phosphotransferase, EC 2.7.2.8
   ATP + H+ + N-Acetyl-L-glutamate ⇌ ADP + n-acetylglutamyl-phosphate  (cytosol)

14. N-Acetyl-L-glutamate-5-semialdehyde:NADP+ 5-oxidoreductase, EC 1.2.1.38
   NADP + Phosphate + 2-Acetamido-5-oxopentanoate ⇌ NADPH + n-acetylglutamyl-phosphate  (cytosol)

15. 4-Guanidinobutanamide amidohydrolase, EC 3.5.1.4
   H2O + 4-Guanidinobutanamide → NH3 + 4-Guanidinobutanoate  (cytosol)

16. N-Methylimidazolidine-2,4-dione amidohydrolase (ATP-hydrolysing), EC 3.5.2.14
   2 H2O + ATP + N-Methylhydantoin → ADP + Phosphate + 2 H+ + N-Carbamoylsarcosine  (cytosol)

17. trans-4-Hydroxy-L-proline:NAD+ 5-oxidoreductase, EC 1.5.1.2, 1.5.1.12
   NAD + trans-4-Hydroxy-L-proline ⇌ NADH + H+ + 3-Hydroxy-L-1-pyrroline-5-carboxylate  (cytosol)

18. trans-4-Hydroxy-L-proline:NADP+ 5-oxidoreductase, EC 1.5.1.2, 1.5.1.12
   NADP + trans-4-Hydroxy-L-proline ⇌ NADPH + H+ + 3-Hydroxy-L-1-pyrroline-5-carboxylate  (cytosol)